Organism: Picosynechococcus sp. PCC 7002, genome GCF_000019485.1 (Cyanobacteriota); 13 of 15 orthologous groups of one pathway present.

- NuoB, NADH:ubiquinone oxidoreductase 20 kD subunit (chain B) or related Fe-S oxidoreductase (COG0377; EC 7.1.1.2): SYNPCC7002_RS13585 (WP_012308341.1, 243 aa)
- NuoD, NADH:ubiquinone oxidoreductase 49 kD subunit (chain D) (COG0649; EC 7.1.1.2): SYNPCC7002_RS12600 (WP_012308136.1, 394 aa)
- NuoA, NADH:ubiquinone oxidoreductase subunit 3 (chain A) (COG0838; EC 7.1.1.2): SYNPCC7002_RS13580 (WP_012308340.1, 120 aa)
- NuoJ, NADH:ubiquinone oxidoreductase subunit 6 (chain J) (COG0839; EC 7.1.1.2): SYNPCC7002_RS04615 (WP_012306552.1, 205 aa)
- NuoC, NADH:ubiquinone oxidoreductase 27 kD subunit (chain C) (COG0852; EC 7.1.1.2): SYNPCC7002_RS13590 (WP_012308342.1, 174 aa)
- NuoH, NADH:ubiquinone oxidoreductase subunit 1 (chain H) (COG1005; EC 7.1.1.2): SYNPCC7002_RS04625 (WP_012306554.1, 372 aa)
- NuoN, NADH:ubiquinone oxidoreductase subunit 2 (chain N) (COG1007; EC 7.1.1.2): SYNPCC7002_RS12630 (WP_012308142.1, 526 aa)
- NuoM, NADH:ubiquinone oxidoreductase subunit 4 (chain M) (COG1008; EC 7.1.1.2): SYNPCC7002_RS00860 (WP_012305811.1, 498 aa), SYNPCC7002_RS09050 (WP_012307417.1, 493 aa), SYNPCC7002_RS09855 (WP_012307583.1, 534 aa), SYNPCC7002_RS09985 (WP_012307609.1, 526 aa), SYNPCC7002_RS11525 (WP_012307923.1, 550 aa)
- NuoL, Membrane H+-translocase/NADH:ubiquinone oxidoreductase subunit 5 (chain L)/Multisubunit Na+/H+ antiporter, MnhA subunit (COG1009; EC 7.1.1.2): SYNPCC7002_RS00855 (WP_012305810.1, 616 aa), SYNPCC7002_RS04265 (WP_012306482.1, 664 aa), SYNPCC7002_RS09045 (WP_012307416.1, 632 aa)
- NuoG, NADH dehydrogenase/NADH:ubiquinone oxidoreductase 75 kD subunit (chain G) (COG1034; EC 7.1.1.2): SYNPCC7002_RS00980 (WP_012305834.1, 238 aa)
- NuoI, Formate hydrogenlyase subunit 6/NADH:ubiquinone oxidoreductase 23 kD subunit (chain I) (COG1143; EC 7.1.1.2): SYNPCC7002_RS04620 (WP_012306553.1, 203 aa), SYNPCC7002_RS06200 (WP_012306860.1, 74 aa)
- NuoF, NADH:ubiquinone oxidoreductase, NADH-binding 51 kD subunit (chain F) (COG1894; EC 7.1.1.2): SYNPCC7002_RS00975 (WP_012305833.1, 534 aa)
- NuoE, NADH:ubiquinone oxidoreductase 24 kD subunit (chain E) (COG1905; EC 7.1.1.2): SYNPCC7002_RS00970 (WP_012305832.1, 163 aa), SYNPCC7002_RS00975 (WP_012305833.1, 534 aa)
Not found in this genome: NuoK (COG0713), NDUFA12 (COG3761)

Pathway or system: NADH dehydrogenase.
